L-methionine biosynthesis via salvage pathway in Aspergillus ochraceoroseus

Class: Amino-acid biosynthesis. Proteins placed by automatic annotation (unreviewed entries).

Sub-pathway: S-methyl-5-thio-alpha-D-ribose 1-phosphate from S-methyl-5'-thioadenosine (phosphorylase route)
Step 1 of 1: S-methyl-5'-thioadenosine phosphorylase (EC 2.4.2.28). Genes: AOCH_003011 (A0A0F8VG98)
  S-methyl-5'-thioadenosine + phosphate = 5-(methylsulfanyl)-alpha-D-ribose 1-phosphate + adenine [RHEA:11852]

Sub-pathway: L-methionine from S-methyl-5-thio-alpha-D-ribose 1-phosphate
Step 1 of 6: S-methyl-5-thioribose-1-phosphate isomerase (EC 5.3.1.23). Genes: MRI1 (AOCH_001534, A0A0F8UXN7)
  5-(methylsulfanyl)-alpha-D-ribose 1-phosphate = 5-(methylsulfanyl)-D-ribulose 1-phosphate [RHEA:19989]
Step 5 of 6: acireductone dioxygenase (Fe(2+)-requiring) (EC 1.13.11.54); acireductone dioxygenase (Ni(2+)-requiring) (EC 1.13.11.53). Genes: ADI1 (AOCH_003625, A0A0F8WEG2)
  1,2-dihydroxy-5-(methylsulfanyl)pent-1-en-3-one + O2 = 4-methylsulfanyl-2-oxobutanoate + formate + 2 H(+) [RHEA:24504]
  1,2-dihydroxy-5-(methylsulfanyl)pent-1-en-3-one + O2 = 3-(methylsulfanyl)propanoate + CO + formate + 2 H(+) [RHEA:14161]
